A KEGG organism pathway
Organism: Psychrobacter cryohalolentis (Prokaryotes > Bacteria > other Gammaproteobacteria > Psychrobacter)
Projected from a reference pathway through KEGG orthologs, so not all of it need apply to this organism.

Genes
- Pcryo_2177: DNA-directed RNA polymerase subunit beta [K03043; EC 2.7.7.6]
- Pcryo_2176: DNA-directed RNA polymerase subunit beta' [K03046; EC 2.7.7.6]
- Pcryo_0509: DNA-directed RNA polymerase subunit alpha [K03040; EC 2.7.7.6]
- Pcryo_2004: DNA-directed RNA polymerase subunit omega [K03060; EC 2.7.7.6]

This pathway is RNA polymerase - Psychrobacter cryohalolentis.
KEGG pathway pcr03020
Class: Genetic Information Processing > Transcription
